CRISPR-Cas system in Modestobacter marinus BC501

Genome GCF_000306785.1 (Actinomycetota); 1 of 46 orthologous groups present.

- Csa3, CRISPR-associated protein Csa3, CARF domain (COG3415): MODMU_RS17985 (WP_041795413.1, 332 aa)
Not found in this genome: Cas3 (COG1203), Csm5 (COG1332), Cmr4 (COG1336), Csm3 (COG1337), Cas2 (COG1343), Cas10 (COG1353), Cmr1 (COG1367), Csm2 (COG1421), Cas4 (COG1468), Csx1 (COG1517), Cas1 (COG1518), Csm4 (COG1567), Cas6 (COG1583), Cmr6 (COG1604), Cas5 (COG1688), Cmr3 (COG1769), Cas7 (COG1857), Cas3 (COG2254), Cmr5 (COG3337), Cas9 (COG3513), Cas7 (COG3649), Csm6 (COG4006), Cas4 (COG4343), Cas6a (COG5551), Cas10d (COG5930), Cas12a (COG5931), Cas3f (COG5932), Cas5f (COG5933), Cas6e (COG5934), Cas6f (COG5935), Cas7f (COG5936), Cas8a4 (COG5937), Cas8b1 (COG5938), Cas8b2 (COG5939), Cas8b3 (COG5940), Cas8c (COG5941), Cas8e (COG5942), Cas8f (COG5943), Cas8g1 (COG5944), Csb1gr7 (COG5945), Csb5gr5 (COG5946), Csc1gr5 (COG5947), Csc2gr7 (COG5948), Cse2gr11 (COG5949), Csx10gr5 (COG5950)
